A KEGG organism pathway
Organism: Xanthomonas hawaiiensis (Prokaryotes > Bacteria > other Gammaproteobacteria > Xanthomonas)
Projected from a reference pathway through KEGG orthologs, so not all of it need apply to this organism.
Only part of this genome's gene assignments is listed here.

## Reaction sequence 1 (genes listed for only part of it)
1) L-Glutamate => L-Glutamyl-tRNA(Glu). tRNA(Glu) + L-Glutamate + ATP <=> L-Glutamyl-tRNA(Glu) + Diphosphate + AMP (R05578, EC 6.1.1.17). Catalysed by glutamyl-tRNA synthetase: gltX (PG878_13295).
2) L-Glutamyl-tRNA(Glu) => (S)-4-Amino-5-oxopentanoate. L-Glutamyl-tRNA(Glu) + NADPH + H+ <=> (S)-4-Amino-5-oxopentanoate + tRNA(Glu) + NADP+ (R04109, EC 1.2.1.70). Catalysed by glutamyl-tRNA reductase: hemA (PG878_04110).
3) (S)-4-Amino-5-oxopentanoate => 5-Aminolevulinate. Reaction R02272.
4) 5-Aminolevulinate => Porphobilinogen. 2 5-Aminolevulinate <=> Porphobilinogen + 2 H2O (R00036, EC 4.2.1.24). Catalysed by porphobilinogen synthase: hemB (PG878_01785).
5) Porphobilinogen => Hydroxymethylbilane. 4 Porphobilinogen + H2O <=> Hydroxymethylbilane + 4 Ammonia (R00084, EC 2.5.1.61). Catalysed by hydroxymethylbilane synthase: hemC (PG878_03895).
6) Hydroxymethylbilane => Uroporphyrinogen III. Reaction R03165.
7) Uroporphyrinogen III => Coproporphyrinogen III. Uroporphyrinogen III <=> Coproporphyrinogen III + 4 CO2 (R03197, EC 4.1.1.37). Catalysed by uroporphyrinogen decarboxylase: hemE (PG878_06930).
8) Coproporphyrinogen III => Protoporphyrinogen IX. Coproporphyrinogen III + Oxygen <=> Protoporphyrinogen IX + 2 CO2 + 2 H2O (R03220, EC 1.3.3.3). Catalysed by coproporphyrinogen III oxidase: hemF (PG878_20090). Alternatively: Coproporphyrinogen III + 2 S-Adenosyl-L-methionine <=> Protoporphyrinogen IX + 2 CO2 + 2 L-Methionine + 2 5'-Deoxyadenosine (R06895, EC 1.3.98.3). Catalysed by oxygen-independent coproporphyrinogen III oxidase: hemN (PG878_12425).
9) Protoporphyrinogen IX => Protoporphyrin. Reaction R03222 or R09489 or R12605.
10) Protoporphyrin => Heme. Protoporphyrin + Fe2+ <=> Heme + 2 H+ (R00310, EC 4.98.1.1). Catalysed by protoporphyrin/coproporphyrin ferrochelatase: hemH (PG878_20630).

## Reaction sequence 2 (genes listed for only part of it)
1) L-Glutamyl-tRNA(Glu) => (S)-4-Amino-5-oxopentanoate. Reaction R04109 (hemA), as in step 2 of reaction sequence 1.
2) (S)-4-Amino-5-oxopentanoate => 5-Aminolevulinate. Reaction R02272.
3) 5-Aminolevulinate => Porphobilinogen. Reaction R00036 (hemB), as in step 4 of reaction sequence 1.
4) Porphobilinogen => Hydroxymethylbilane. Reaction R00084 (hemC), as in step 5 of reaction sequence 1.
5) Hydroxymethylbilane => Uroporphyrinogen III. Reaction R03165.
6) Uroporphyrinogen III => Precorrin 2. 2 S-Adenosyl-L-methionine + Uroporphyrinogen III <=> 2 S-Adenosyl-L-homocysteine + Precorrin 2 (R03194, EC 2.1.1.107). Catalysed by uroporphyrin-III C-methyltransferase / precorrin-2 dehydrogenase / sirohydrochlorin ferrochelatase: cobA (PG878_15330); uroporphyrin-III C-methyltransferase: PG878_01085.
7) Precorrin 2 => Sirohydrochlorin. Precorrin 2 + NAD+ <=> Sirohydrochlorin + NADH + H+ (R03947, EC 1.3.1.76). Catalysed by uroporphyrin-III C-methyltransferase / precorrin-2 dehydrogenase / sirohydrochlorin ferrochelatase: cobA.
8) Sirohydrochlorin => Siroheme. Siroheme + 2 H+ <=> Fe2+ + Sirohydrochlorin (R02864, EC 4.99.1.4). Catalysed by uroporphyrin-III C-methyltransferase / precorrin-2 dehydrogenase / sirohydrochlorin ferrochelatase: cobA.

## Further reactions
- Coproporphyrin III => Fe-coproporphyrin III. Fe-coproporphyrin III + 2 H+ <=> Coproporphyrin III + Fe2+ (R11329, EC 4.99.1.9). Catalysed by protoporphyrin/coproporphyrin ferrochelatase: hemH.
- Uroporphyrinogen I => Coproporphyrinogen I. Uroporphyrinogen I <=> Coproporphyrinogen I + 4 CO2 (R04972, EC 4.1.1.37). Catalysed by uroporphyrinogen decarboxylase: hemE.
- Heme => Heme O. Heme + H2O + trans,trans-Farnesyl diphosphate <=> Heme O + Diphosphate (R07411, EC 2.5.1.141). Catalysed by heme o synthase: cyoE (PG878_02575).

This pathway is Porphyrin metabolism - Xanthomonas hawaiiensis.
KEGG pathway xha00860
Class: Metabolism > Metabolism of cofactors and vitamins

## Modules complete in this genome
- Heme biosynthesis, plants and bacteria, glutamate => heme (M00121)
